Secondary metabolism > terpenoids > carotenoid biosynthesis > carotenes
Acer truncatum, MapMan bin assignment (PLAZA 5.0)

Identifier: 9.1.6.1
Parent bin: Secondary metabolism > terpenoids > carotenoid biosynthesis
Child terms with annotated genes: Secondary metabolism > terpenoids > carotenoid biosynthesis > carotenes > phytoene synthase (PSY) (2); Secondary metabolism > terpenoids > carotenoid biosynthesis > carotenes > phytoene desaturase (PDS) (1); Secondary metabolism > terpenoids > carotenoid biosynthesis > carotenes > zeta-carotene isomerase (Z-ISO) (1); Secondary metabolism > terpenoids > carotenoid biosynthesis > carotenes > zeta-carotene desaturase (ZDS) (3); Secondary metabolism > terpenoids > carotenoid biosynthesis > carotenes > lycopene epsilon cyclase (LCY-e) (1); Secondary metabolism > terpenoids > carotenoid biosynthesis > carotenes > lycopene beta cyclase (LCY-b) (2); Secondary metabolism > terpenoids > carotenoid biosynthesis > carotenes > carotenoid isomerase (CrtISO) (1)

Secondary metabolism > terpenoids > carotenoid biosynthesis > carotenes > phytoene synthase (PSY) (2):
Atru.chr1.2125 Atru.chr3.2300

Secondary metabolism > terpenoids > carotenoid biosynthesis > carotenes > phytoene desaturase (PDS) (1):
Atru.chr3.1763

Secondary metabolism > terpenoids > carotenoid biosynthesis > carotenes > zeta-carotene isomerase (Z-ISO) (1):
- Atru.chr3.1730

Secondary metabolism > terpenoids > carotenoid biosynthesis > carotenes > zeta-carotene desaturase (ZDS) (3):
Atru.chr2.771, Atru.chr2.765, Atru.chr2.757

Secondary metabolism > terpenoids > carotenoid biosynthesis > carotenes > lycopene epsilon cyclase (LCY-e) (1):
- Atru.chr7.1632

Secondary metabolism > terpenoids > carotenoid biosynthesis > carotenes > lycopene beta cyclase (LCY-b) (2):
- Atru.chr1.1482
- Atru.chr3.3179

Secondary metabolism > terpenoids > carotenoid biosynthesis > carotenes > carotenoid isomerase (CrtISO) (1):
Atru.chr8.1287
